Glycerolipid metabolism in Streptomyces flavogriseus (strain ATCC 33331 / DSM 40990 / IAF-45CD)
Subsystem of Path2Models BMID000000141976, a genome-scale metabolic model of Streptomyces flavogriseus (strain ATCC 33331 / DSM 40990 / IAF-45CD). It holds 12 reactions and 24 genes.
The model assigns no subsystems; reactions are grouped by the KEGG pathway of their KEGG reaction, so a group may be only a fragment of its pathway. Arrows are two-way because the pipeline did not curate directions.

- H(+) + 3-phospho-D-glycerate + ADP ⇌ D-glycerate + ATP in the intracellular. ATP:(R)-glycerate 3-phosphotransferase (EC 2.7.1.31), encoded by Sfla_0921 or MetaCyc_GI5Y_925_MONOMER. KEGG R01514.
- a 1,2-diacylglycerol-3-phosphate + CoA ⇌ 1-acyl-sn-glycerol 3-phosphate + acyl-CoA in the intracellular. acyl-CoA:1-acyl-sn-glycerol-3-phosphate 2-O-acyltransferase (EC 2.3.1.51), encoded by Sfla_4696 or Sfla_5064 or Sfla_5270 or Sfla_5620. KEGG R02241.
- CoA + 1-acyl-sn-glycerol 3-phosphate ⇌ acyl-CoA + sn-glycerol 3-phosphate(2-) in the intracellular. acyl-CoA:sn-glycerol-3-phosphate 1-O-acyltransferase (EC 2.3.1.15), no gene assigned. KEGG R00851.
- H(+) + sn-glycerol 3-phosphate(2-) + ADP ⇌ ATP + alditol in the intracellular. ATP:glycerol 3-phosphotransferase (EC 2.7.1.30), encoded by Sfla_0326 or Sfla_5176 or MetaCyc_GI5Y_327_MONOMER or MetaCyc_GI5Y_5254_MONOMER. KEGG R00847.
- H2O + sn-glycerol 3-phosphate(2-) ⇌ alditol + phosphate in the intracellular. sn-glycerol-3-phosphate phosphohydrolase (EC 3.1.3.21), encoded by Sfla_0326 or Sfla_5176. KEGG R00841.
- H2O + a monoacylglycerol ⇌ H(+) + fatty acid anion + alditol in the intracellular. 1-acylglycerol acylhydrolase (EC 3.1.1.23, 3.1.1.79), no gene assigned. KEGG R01351, R07293.
- H2O + a triacylglycerol ⇌ H(+) + 1,2-diacyl-sn-glycerol + fatty acid anion in the intracellular. triacylglycerol acylhydrolase (EC 3.1.1.3, 3.1.1.34, 3.1.1.79), encoded by MetaCyc_GI5Y_3433_MONOMER or MetaCyc_GI5Y_4849_MONOMER or MetaCyc_GI5Y_5188_MONOMER. KEGG R01369, R02250.
- H(+) + UDP + 1,2-diacyl-3-beta-D-galactosyl-sn-glycerol ⇌ 1,2-diacyl-sn-glycerol + UDP-alpha-D-galactose in the intracellular. UDPgalactose:1,2-diacylglycerol 3-beta-D-galactosyltransferase (EC 2.4.1.46), encoded by MetaCyc_GI5Y_6194_MONOMER. KEGG R02691.
- H(+) + a 1,2-diacylglycerol-3-phosphate + ADP ⇌ ATP + 1,2-diacyl-sn-glycerol in the intracellular. ATP:1,2-diacylglycerol 3-phosphotransferase (EC 2.7.1.107), encoded by MetaCyc_GI5Y_539_MONOMER or MetaCyc_GI5Y_2064_MONOMER or MetaCyc_GI5Y_5283_MONOMER. KEGG R02240.
- H(+) + NADH(2-) + glycerone ⇌ NAD(+) + alditol in the intracellular. glycerol:NAD+ 2-oxidoreductase (EC 1.1.1.1, 1.1.1.14, 1.1.1.287, 1.1.1.6, 1.1.99.22), no gene assigned. KEGG R01034.
- H(+) + ADP + glycerone phosphate ⇌ ATP + glycerone in the intracellular. ATP:glycerone phosphotransferase (EC 2.7.1.29), encoded by Sfla_3629 or Sfla_5949 or Sfla_5950 or MetaCyc_GI5Y_3678_MONOMER or MetaCyc_GI5Y_6037_MONOMER or MetaCyc_GI5Y_6038_MONOMER. KEGG R01011.
- 3-[alpha-D-galactosyl-(1->6)-beta-D-galactosyl]-1,2-diacyl-sn-glycerol + H2O ⇌ D-galactopyranose + 1,2-diacyl-3-beta-D-galactosyl-sn-glycerol in the intracellular. Digalactosyl-diacylglycerol galactohydrolase (EC 3.2.1.22), encoded by Sfla_0076. KEGG R04470.

Genes: Sfla_0921, MetaCyc_GI5Y_925_MONOMER, Sfla_4696, Sfla_5064, Sfla_5270, Sfla_5620, Sfla_3629, Sfla_5949, Sfla_5950, MetaCyc_GI5Y_3678_MONOMER, MetaCyc_GI5Y_6037_MONOMER, MetaCyc_GI5Y_6038_MONOMER, Sfla_0326, Sfla_5176, MetaCyc_GI5Y_327_MONOMER, MetaCyc_GI5Y_5254_MONOMER, Sfla_0076, MetaCyc_GI5Y_3433_MONOMER, MetaCyc_GI5Y_4849_MONOMER, MetaCyc_GI5Y_5188_MONOMER, MetaCyc_GI5Y_6194_MONOMER, MetaCyc_GI5Y_539_MONOMER, MetaCyc_GI5Y_2064_MONOMER, MetaCyc_GI5Y_5283_MONOMER